Path2Models BMID000000141466: Nicotinate and nicotinamide metabolism
Organism: Pediculus humanus subsp. corporis
13 reactions and 10 genes.
The model assigns no subsystems; reactions are grouped by the KEGG pathway of their KEGG reaction, so a group may be only a fragment of its pathway. Arrows are two-way because the pipeline did not curate directions.

- H(+) + nicotinate + alpha-D-ribose 1-phosphate(2-) <-> beta-D-ribosylnicotinate + phosphate in the intracellular. Nicotinate D-ribonucleoside:orthophosphate ribosyltransferase (EC 2.4.2.1), encoded by Phum_PHUM305900.
- nicotinate beta-D-ribonucleotide + H2O <-> beta-D-ribosylnicotinate + phosphate in the intracellular. Nicotinate D-ribonucleotide phosphohydrolase (EC 3.1.3.5), encoded by Phum_PHUM076310 or Phum_PHUM106700 or Phum_PHUM227090.
- H(+) + nicotinate beta-D-ribonucleotide + ADP <-> beta-D-ribosylnicotinate + ATP in the intracellular. ATP:beta-D-ribosylnicotinate 5-phosphotransferase (EC 2.7.1.173), encoded by Phum_PHUM105920.
- H(+) + nicotinate + 5-phosphoribosyl diphosphate <-> diphosphate(3-) + nicotinate beta-D-ribonucleotide in the intracellular. Nicotinate D-ribonucleotide:diphosphate phosphoribosyltransferase (EC 2.4.2.11), encoded by Phum_PHUM455040.
- H(+) + nicotinate beta-D-ribonucleotide + ATP <-> diphosphate(3-) + deamido-NAD(2-) in the intracellular. ATP:nicotinamide-nucleotide adenylyltransferase (EC 2.7.7.1, 2.7.7.18), encoded by Phum_PHUM457110.
- H2O + ATP + deamido-NAD(2-) + L-glutamine zwitterion <-> H(+) + diphosphate(3-) + AMP + NAD(+) + L-glutamate in the intracellular. Deamido-NAD+:L-glutamine amido-ligase (AMP-forming) (EC 6.3.1.5, 6.3.5.1), encoded by Phum_PHUM357570.
- H(+) + ATP + beta-nicotinamide D-ribonucleotide <-> diphosphate(3-) + NAD(+) in the intracellular. ATP:nicotinamide-nucleotide adenylyltransferase (EC 2.7.7.1, 2.7.7.18), encoded by Phum_PHUM457110.
- H(+) + NADP(+) + ADP <-> ATP + NAD(+) in the intracellular. ATP:NAD+ 2'-phosphotransferase (EC 2.7.1.23), encoded by Phum_PHUM127760 or Phum_PHUM394600.
- NADPH + NAD(+) <-> NADH(2-) + NADP(+) in the intracellular. NADPH:NAD+ oxidoreductase (EC 1.6.1.1, 1.6.1.2), encoded by Phum_PHUM394600 or Phum_PHUM127760.
- H(+) + diphosphate(3-) + AMP + NAD(+) <-> NH4(+) + ATP + deamido-NAD(2-) in the intracellular. deamido-NAD+:ammonia ligase (AMP-forming) (EC 6.3.1.5, 6.3.5.1), encoded by Phum_PHUM357570.
- H2O + beta-nicotinamide D-ribonucleotide <-> beta-nicotinamide D-riboside + phosphate in the intracellular. Nicotinamide ribonucleotide phosphohydrolase (EC 3.1.3.5), encoded by Phum_PHUM076310 or Phum_PHUM106700 or Phum_PHUM227090.
- H(+) + beta-nicotinamide D-ribonucleotide + ADP <-> beta-nicotinamide D-riboside + ATP in the intracellular. ATP:N-ribosylnicotinamide 5'-phosphotransferase (EC 2.7.1.22), encoded by Phum_PHUM105920.
- H(+) + nicotinamide + alpha-D-ribose 1-phosphate(2-) <-> beta-nicotinamide D-riboside + phosphate in the intracellular. N-Ribosylnicotinamide:orthophosphate ribosyltransferase (EC 2.4.2.1), encoded by Phum_PHUM305900.